EMBL GEMs Moheibacter sediminis CGMCC 1 12708: Glycolysis / Gluconeogenesis
Organism: Moheibacter sediminis CGMCC 1 12708
19 reactions and 20 genes.
The model file names no subsystems; reactions are grouped by the subsystem or pathway that their identifiers have in BiGG, VMH, KEGG or MetaCyc, so a group may be only a fragment of its pathway.

reaction | equation | compartment | EC | gene rule | PMID
ALCD2y: Alcohol dehydrogenase (ethanol, NADP) | Ethanol + NADP+ <-> Acetaldehyde + H+ + NADPH | cytosol | 1.1.1.1, 1.1.1.184, 1.1.1.2 | WP_084017451.1 | -
ENO: Enolase | D-Glycerate 2-phosphate <-> H2O + Phosphoenolpyruvate | cytosol | 4.2.1.11 | WP_084016323.1 | -
PYK: Pyruvate kinase | ADP + H+ + Phosphoenolpyruvate -> ATP + Pyruvate | cytosol | 2.7.1.40 | WP_084015837.1 or WP_084015979.1 | -
PDH: Pyruvate dehydrogenase | CoA + NAD+ + Pyruvate -> Acetyl-CoA + CO2 + NADH | cytosol | 2.3.1.12 | WP_084015951.1 and WP_084016268.1 and WP_084017121.1 and WP_084017122.1 | -
G6PI3: Glucose 6 phosphate isomerase | Beta D glucose 6 phosphate <-> D-Fructose 6-phosphate | cytosol | 5.3.1.9 | - | -
PFK: Phosphofructokinase | ATP + D-Fructose 6-phosphate -> ADP + D-Fructose 1,6-bisphosphate + H+ | cytosol | 2.7.1.11 | WP_084016081.1 | -
FBA: Fructose-bisphosphate aldolase | D-Fructose 1,6-bisphosphate <-> Dihydroxyacetone phosphate + Glyceraldehyde 3-phosphate | cytosol | 4.1.2.13 | WP_084017776.1 | -
TPI: Triose-phosphate isomerase | Dihydroxyacetone phosphate <-> Glyceraldehyde 3-phosphate | cytosol | 5.3.1.1 | WP_084015263.1 or WP_084017436.1 | -
GAPD: Glyceraldehyde-3-phosphate dehydrogenase | Glyceraldehyde 3-phosphate + NAD+ + Phosphate <-> 3-Phospho-D-glyceroyl phosphate + H+ + NADH | cytosol | 1.2.1.59 | WP_084016079.1 | -
PGK: Phosphoglycerate kinase | 3-Phospho-D-glycerate + ATP <-> 3-Phospho-D-glyceroyl phosphate + ADP | cytosol | 2.7.2.3 | WP_084015263.1 | -
FBP: Fructose-bisphosphatase | D-Fructose 1,6-bisphosphate + H2O -> D-Fructose 6-phosphate + Phosphate | cytosol | 3.1.3.11 | WP_084017559.1 | -
PGI: Glucose-6-phosphate isomerase | D-Glucose 6-phosphate <-> D-Fructose 6-phosphate | cytosol | 5.3.1.9 | WP_084015320.1 | -
GCCc: Glycine-cleavage complex | NAD+ + Dihydrolipolprotein -> H+ + NADH + Lipoylprotein | cytosol | 1.8.1.4 | WP_084016268.1 | -
HEX1: Hexokinase (D-glucose:ATP) | ATP + D-Glucose -> ADP + D-Glucose 6-phosphate + H+ | cytosol | 2.7.1.2 | - | -
PEPCK_re: PEPCK re | GTP + Oxaloacetate -> CO2 + GDP + Phosphoenolpyruvate | cytosol | 4.1.1.32 | WP_084015975.1 | -
PGM: Phosphoglycerate mutase | D-Glycerate 2-phosphate <-> 3-Phospho-D-glycerate | cytosol | 5.4.2.12 | WP_084016664.1 or WP_084018483.1 | -
GLCP: Glycogen phosphorylase | Glycogen + Phosphate -> D-Glucose 1-phosphate | cytosol | - | - | -
GLGC: Glucose-1-phosphate adenylyltransferase | ATP + D-Glucose 1-phosphate + H+ -> ADPglucose + Diphosphate | cytosol | 2.7.7.27 | - | -
GLCS1: Glycogen synthase (ADPGlc) | ADPglucose -> ADP + Glycogen + H+ | cytosol | 2.4.1.21 | WP_084015337.1 or WP_084017991.1 | -

Genes: WP_084017451.1, WP_084016323.1, WP_084017776.1, WP_084017559.1, WP_084016079.1, WP_084016268.1, WP_084015337.1, WP_084017991.1, WP_084015951.1, WP_084017121.1, WP_084017122.1, WP_084015975.1, WP_084016081.1, WP_084015320.1, WP_084015263.1, WP_084016664.1, WP_084018483.1, WP_084015837.1, WP_084015979.1, WP_084017436.1